Galactose metabolism in Gossypium davidsonii

Class: Carbohydrate metabolism. Proteins placed by automatic annotation (unreviewed entries).

Member: UDP-glucose 4-epimerase (EC 5.1.3.2). Genes: Godav_016175 (A0A7J8RQH0), Godav_002178 (A0A7J8SW41)
  UDP-alpha-D-glucose = UDP-alpha-D-galactose [RHEA:22168]
Other members. Genes: Godav_004876 (A0A7J8SMP8)
